Organism: Thalassiosira pseudonana. Proteins placed by automatic annotation (unreviewed entries).

Sub-pathway: CO(2) and NH(3) from urea (urease route)
Step 1 of 1: urease (EC 3.5.1.5). Genes: URE (THAPSDRAFT_30193, B8LCG0)
  urea + 2 H2O + H(+) = hydrogencarbonate + 2 NH4(+) [RHEA:20557]

Pathway: urea degradation (nitrogen metabolism) in Thalassiosira pseudonana.
